One subsystem of KBase model GCF_000284235.1, a genome-scale metabolic model of Arcobacter sp. L: 50 reactions and 34 genes.
The model file names no subsystems; reactions are grouped by the subsystem or pathway that their identifiers have in BiGG, VMH, KEGG or MetaCyc, so a group may be only a fragment of its pathway.

reaction | equation | compartment | EC | gene rule | PMID
Transport of dicarboxylates, extracellular | H+ [extracellular space] + Fumarate [extracellular space] <=> H+ [cytosol] + Fumarate [cytosol] | several | 2.A.56.-.- | ABLL_RS11685 | -
Transport of succinate, extracellular | Succinate [extracellular space] + H+ [extracellular space] <=> Succinate [cytosol] + H+ [cytosol] | several | 2.A.56.-.- | ABLL_RS11685 | -
Lead (Pb+2) ABC transporter | H2O [cytosol] + ATP [cytosol] + Pb [cytosol] => ADP [cytosol] + Phosphate [cytosol] + H+ [cytosol] + Pb [extracellular space] | several | - | ABLL_RS04290 and ABLL_RS03405 and ABLL_RS02220 | -
oligopeptide-transporting ATPase | H2O [cytosol] + ATP [cytosol] + L-alanylglycine [extracellular space] => ADP [cytosol] + Phosphate [cytosol] + H+ [cytosol] + L-alanylglycine [cytosol] | several | 3.6.3.23, 3.A.1.5.- | ABLL_RS07115 | -
Dipeptide transport via ABC system (ala-thr) | H2O [cytosol] + ATP [cytosol] + ala-L-Thr-L [extracellular space] => ADP [cytosol] + Phosphate [cytosol] + H+ [cytosol] + ala-L-Thr-L [cytosol] | several | 3.A.1.5.- | ABLL_RS07115 | -
phosphate ABC transporter permease protein | PPi [cytosol] + H+ [cytosol] => PPi [extracellular space] + H+ [extracellular space] | several | - | ABLL_RS00655 and ABLL_RS10250 | -
Dipeptide transport via ABC system (ala-glu) | H2O [cytosol] + ATP [cytosol] + ala-L-glu-L [extracellular space] => ADP [cytosol] + Phosphate [cytosol] + H+ [cytosol] + ala-L-glu-L [cytosol] | several | 3.A.1.5.- | ABLL_RS07115 | -
oligopeptide-transporting ATPase | H2O [cytosol] + ATP [cytosol] + Cys-Gly [extracellular space] => ADP [cytosol] + Phosphate [cytosol] + H+ [cytosol] + Cys-Gly [cytosol] | several | 3.6.3.23, 3.A.1.5.- | ABLL_RS07115 | -
Ammonia transport via diffusion | NH3 [extracellular space] <=> NH3 [cytosol] | several | - | ABLL_RS01715 and ABLL_RS01705 and ABLL_RS10815 | -
oligopeptide-transporting ATPase | H2O [cytosol] + ATP [cytosol] + Gly-Met [extracellular space] => ADP [cytosol] + Phosphate [cytosol] + H+ [cytosol] + Gly-Met [cytosol] | several | 3.6.3.23, 3.A.1.5.- | ABLL_RS07115 | -
cytochrome oxidase bo3 (ubiquinol-8: 2.5 protons) | 0.5 O2 [cytosol] + 2.5 H+ [cytosol] + Ubiquinol-8 [cytosol] => H2O [cytosol] + 2.5 H+ [extracellular space] + Ubiquinone-8 [cytosol] | several | - | (ABLL_RS07315 and ABLL_RS07310) or (ABLL_RS12915 and ABLL_RS12920) | -
oligopeptide-transporting ATPase | H2O [cytosol] + ATP [cytosol] + ala-L-asp-L [extracellular space] => ADP [cytosol] + Phosphate [cytosol] + H+ [cytosol] + ala-L-asp-L [cytosol] | several | 3.6.3.23, 3.A.1.5.- | ABLL_RS07115 | -
Gly-Phe ABC transporters | H2O [cytosol] + ATP [cytosol] + Gly-Phe [extracellular space] => ADP [cytosol] + Phosphate [cytosol] + H+ [cytosol] + Gly-Phe [cytosol] | several | 3.A.1.5.- | ABLL_RS07115 | -
L-alanine transport in via proton symport | L-Alanine [extracellular space] + H+ [extracellular space] <=> L-Alanine [cytosol] + H+ [cytosol] | several | - | ABLL_RS10430 | -
Gly-Cys ABC transporters | H2O [cytosol] + ATP [cytosol] + Gly-Cys [extracellular space] => ADP [cytosol] + Phosphate [cytosol] + H+ [cytosol] + Gly-Cys [cytosol] | several | 3.A.1.5.- | ABLL_RS07115 | -
oligopeptide-transporting ATPase | H2O [cytosol] + ATP [cytosol] + Gly-Gln [extracellular space] => ADP [cytosol] + Phosphate [cytosol] + H+ [cytosol] + Gly-Gln [cytosol] | several | 3.6.3.23, 3.A.1.5.- | ABLL_RS07115 | -
iron (III) dicitrate transport via ABC system | H2O [cytosol] + ATP [cytosol] + 2 Citrate [extracellular space] + fe3 [extracellular space] => ADP [cytosol] + Phosphate [cytosol] + H+ [cytosol] + 2 Citrate [cytosol] + fe3 [cytosol] | several | - | ABLL_RS00115 | -
ATP phosphohydrolase (vitamin B12-importing) | H2O [cytosol] + ATP [cytosol] + Vitamin B12r [extracellular space] => ADP [cytosol] + Phosphate [cytosol] + H+ [cytosol] + Vitamin B12r [cytosol] | several | 3.6.3.33 | ABLL_RS00120 and ABLL_RS10690 and ABLL_RS10725 | -
D-alanine transport via proton symport | H+ [extracellular space] + D-Alanine [extracellular space] <=> H+ [cytosol] + D-Alanine [cytosol] | several | 2.A.3.1.- | ABLL_RS10430 | -
Arsenate transporter | Arsenate [cytosol] => Arsenate [extracellular space] | several | - | ABLL_RS01610 | -
Inorganic phosphate transporter | Phosphate [cytosol] + H+ [cytosol] => Phosphate [extracellular space] + H+ [extracellular space] | several | 2.A.20.-.- | ABLL_RS00655 and ABLL_RS10250 | -
ZN2t4 | Zn2+ [cytosol] + H+ [extracellular space] + K+ [extracellular space] <=> Zn2+ [extracellular space] + H+ [cytosol] + K+ [cytosol] | several | - | ABLL_RS02435 | -
Gly-Try ABC transporters | H2O [cytosol] + ATP [cytosol] + Gly-Tyr [extracellular space] => ADP [cytosol] + Phosphate [cytosol] + H+ [cytosol] + Gly-Tyr [cytosol] | several | 3.A.1.5.- | ABLL_RS07115 | -
Proton sodium antiport | H+ [cytosol] + Na+ [extracellular space] <=> H+ [extracellular space] + Na+ [cytosol] | several | - | (ABLL_RS11240 and ABLL_RS01895) or ABLL_RS09295 or ABLL_RS09295 | -
cobalt transport in/out via permease (no H+) | Co2+ [cytosol] <=> Co2+ [extracellular space] | several | - | ABLL_RS10865 and ABLL_RS14140 | -
chlorideion transport out via diffusion | Cl- [cytosol] <=> Cl- [extracellular space] | several | - | ABLL_RS11485 | -
oligopeptide-transporting ATPase | H2O [cytosol] + ATP [cytosol] + Ala-Leu [extracellular space] => ADP [cytosol] + Phosphate [cytosol] + H+ [cytosol] + Ala-Leu [cytosol] | several | 3.6.3.23, 3.A.1.5.- | ABLL_RS07115 | -
cadminum transport out via antiport | H+ [extracellular space] + K+ [extracellular space] + Cd2+ [cytosol] <=> H+ [cytosol] + K+ [cytosol] + Cd2+ [extracellular space] | several | - | ABLL_RS02435 | -
ethanolamine transport in/out via proton symport | H+ [extracellular space] + Aminoethanol [extracellular space] <=> H+ [cytosol] + Aminoethanol [cytosol] | several | 2.A.3.5.- | ABLL_RS00255 | -
oligopeptide-transporting ATPase | H2O [cytosol] + ATP [cytosol] + gly-asp-L [extracellular space] => ADP [cytosol] + Phosphate [cytosol] + H+ [cytosol] + gly-asp-L [cytosol] | several | 3.6.3.23 | ABLL_RS07115 | -
Fe(III)dicitrate-ABC transport | H2O [cytosol] + ATP [cytosol] + Fe(III)dicitrate [extracellular space] => ADP [cytosol] + Phosphate [cytosol] + H+ [cytosol] + Fe(III)dicitrate [cytosol] | several | 3.6.3.34, 7.2.2.r | ABLL_RS00115 | -
nitrate transport in via proton symport | H+ [extracellular space] + Nitrate [extracellular space] <=> H+ [cytosol] + Nitrate [cytosol] | several | - | ABLL_RS07150 | -
Hypoxanthine ion-coupled transport | H+ [extracellular space] + HYXN [extracellular space] <=> H+ [cytosol] + HYXN [cytosol] | several | - | ABLL_RS05480 | -
Dipeptide transport via ABC system (gly-pro-L) | H2O [cytosol] + ATP [cytosol] + gly-pro-L [extracellular space] => ADP [cytosol] + Phosphate [cytosol] + H+ [cytosol] + gly-pro-L [cytosol] | several | 3.A.1.5.- | ABLL_RS07115 | -
sulfate transport in via proton symport | Sulfate [extracellular space] + H+ [extracellular space] <=> Sulfate [cytosol] + H+ [cytosol] | several | 2.A.53.-.- | ABLL_RS01635 and ABLL_RS07675 | -
Gly-Leu ABC transporters | H2O [cytosol] + ATP [cytosol] + Gly-Leu [extracellular space] => ADP [cytosol] + Phosphate [cytosol] + H+ [cytosol] + Gly-Leu [cytosol] | several | 3.A.1.5.- | ABLL_RS07115 | -
O2 transport via diffusion | O2 [extracellular space] <=> O2 [cytosol] | several | - | - | -
Vitamin ABC transport | H2O [cytosol] + ATP [cytosol] + Vitamin B12 [extracellular space] => ADP [cytosol] + Phosphate [cytosol] + H+ [cytosol] + Vitamin B12 [cytosol] | several | - | ABLL_RS00120 and ABLL_RS10690 and ABLL_RS10725 | -
choline transport via proton symport | H+ [extracellular space] + Choline [extracellular space] <=> H+ [cytosol] + Choline [cytosol] | several | - | ABLL_RS09840 | -
Dipeptide transport via ABC system (gly-glu) | H2O [cytosol] + ATP [cytosol] + gly-glu-L [extracellular space] => ADP [cytosol] + Phosphate [cytosol] + H+ [cytosol] + gly-glu-L [cytosol] | several | - | ABLL_RS07115 | -
oligopeptide-transporting ATPase | H2O [cytosol] + ATP [cytosol] + Ala-Gln [extracellular space] => ADP [cytosol] + Phosphate [cytosol] + H+ [cytosol] + Ala-Gln [cytosol] | several | 3.6.3.23, 3.A.1.5.- | ABLL_RS07115 | -
Uracil permease | H+ [extracellular space] + Uracil [extracellular space] <=> H+ [cytosol] + Uracil [cytosol] | several | 2.A.40.-.- | ABLL_RS05510 | -
Dipeptide transport via ABC system (met-ala) | H2O [cytosol] + ATP [cytosol] + met-L-ala-L [extracellular space] => ADP [cytosol] + Phosphate [cytosol] + H+ [cytosol] + met-L-ala-L [cytosol] | several | 3.A.1.5.- | ABLL_RS07115 | -
Dipeptide transport via ABC system (gly-asn) | H2O [cytosol] + ATP [cytosol] + gly-asn-L [extracellular space] => ADP [cytosol] + Phosphate [cytosol] + H+ [cytosol] + gly-asn-L [cytosol] | several | 3.A.1.5.- | ABLL_RS07115 | -
oligopeptide-transporting ATPase | H2O [cytosol] + ATP [cytosol] + Ala-His [extracellular space] => ADP [cytosol] + Phosphate [cytosol] + H+ [cytosol] + Ala-His [cytosol] | several | 3.6.3.23, 3.A.1.5.- | ABLL_RS07115 | -
CO2 transporter via diffusion | CO2 [extracellular space] <=> CO2 [cytosol] | several | - | - | -
Copper transport via ABC system | H2O [cytosol] + ATP [cytosol] + Cu2+ [extracellular space] => ADP [cytosol] + Phosphate [cytosol] + Cu2+ [cytosol] + H+ [cytosol] | several | - | ABLL_RS04290 and ABLL_RS03405 and ABLL_RS02220 | -
Copper-transporting ATPase | H2O [cytosol] + ATP [cytosol] + Cu2+ [cytosol] => ADP [cytosol] + Phosphate [cytosol] + Cu2+ [extracellular space] + H+ [cytosol] | several | 3.6.3.-, 3.6.3.4, 3.A.3.-.- | ABLL_RS04290 and ABLL_RS03405 and ABLL_RS02220 | -
Mg2+-importing ATPase | H2O [cytosol] + ATP [cytosol] + Mg [extracellular space] => ADP [cytosol] + Phosphate [cytosol] + H+ [cytosol] + Mg [cytosol] | several | 3.6.3.2, 7.2.2.m | - | -
magnesium transport in/out via permease (no H+) | Mg [cytosol] <=> Mg [extracellular space] | several | 1.A.35.-.- | ABLL_RS10865 and ABLL_RS14140 | -

Subsystem: Transport